Pathway: Amino sugar and nucleotide sugar metabolism - Intestinibacter bartlettii
KEGG pathway ibr00520
Organism: Intestinibacter bartlettii (Prokaryotes > Bacteria > Clostridia > Intestinibacter)
Genes are placed on KEGG's reference pathway by orthology. The organism may not use every step.
Only part of this genome's gene assignments is listed here.
Class: Metabolism > Glycan biosynthesis and metabolism

UDP-MurNAc biosynthesis, Fru-6P => UDP-MurNAc (module M00995, complete in this genome):
1. D-Fructose 6-phosphate => D-Glucosamine 6-phosphate. L-Glutamine + D-Fructose 6-phosphate <=> L-Glutamate + D-Glucosamine 6-phosphate (R00768, EC 2.6.1.16). Catalysed by glutamine---fructose-6-phosphate transaminase (isomerizing): glmS (NQ514_02060).
2. D-Glucosamine 6-phosphate <=> alpha-D-Glucosamine 1-phosphate. alpha-D-Glucosamine 1-phosphate <=> D-Glucosamine 6-phosphate (R02060, EC 5.4.2.10). Catalysed by phosphoglucosamine mutase: glmM (NQ514_02055).
3. alpha-D-Glucosamine 1-phosphate => N-Acetyl-alpha-D-glucosamine 1-phosphate. Acetyl-CoA + alpha-D-Glucosamine 1-phosphate <=> CoA + N-Acetyl-alpha-D-glucosamine 1-phosphate (R05332, EC 2.3.1.157). Catalysed by bifunctional UDP-N-acetylglucosamine pyrophosphorylase / glucosamine-1-phosphate N-acetyltransferase: glmU (NQ514_00245).
4. N-Acetyl-alpha-D-glucosamine 1-phosphate => UDP-N-acetyl-alpha-D-glucosamine. UTP + N-Acetyl-alpha-D-glucosamine 1-phosphate <=> Diphosphate + UDP-N-acetyl-alpha-D-glucosamine (R00416, EC 2.7.7.23). Catalysed by bifunctional UDP-N-acetylglucosamine pyrophosphorylase / glucosamine-1-phosphate N-acetyltransferase: glmU.
5. UDP-N-acetyl-alpha-D-glucosamine => UDP-N-acetyl-3-(1-carboxyvinyl)-D-glucosamine. Phosphoenolpyruvate + UDP-N-acetyl-alpha-D-glucosamine <=> UDP-N-acetyl-3-(1-carboxyvinyl)-D-glucosamine + Orthophosphate (R00660, EC 2.5.1.7). Catalysed by UDP-N-acetylglucosamine 1-carboxyvinyltransferase: murA (NQ514_02090).
6. UDP-N-acetyl-3-(1-carboxyvinyl)-D-glucosamine => UDP-N-acetylmuramate. UDP-N-acetylmuramate + NAD+ <=> UDP-N-acetyl-3-(1-carboxyvinyl)-D-glucosamine + NADH + H+ (R03191, EC 1.3.1.98). Catalysed by UDP-N-acetylmuramate dehydrogenase: murB (NQ514_03180). Alternatively: UDP-N-acetylmuramate + NADP+ <=> UDP-N-acetyl-3-(1-carboxyvinyl)-D-glucosamine + NADPH + H+ (R03192, EC 1.3.1.98). Catalysed by UDP-N-acetylmuramate dehydrogenase: murB.

UDP-Glc biosynthesis, Glc => UDP-Glc (module M00549, complete in this genome):
1. alpha-D-Glucose => alpha-D-Glucose 6-phosphate. ATP + alpha-D-Glucose <=> ADP + alpha-D-Glucose 6-phosphate (R01786, EC 2.7.1.2). Catalysed by glucokinase: NQ514_02600, NQ514_02660.
2. alpha-D-Glucose 6-phosphate <=> D-Glucose 1-phosphate. D-Glucose 1-phosphate <=> alpha-D-Glucose 6-phosphate (R00959, EC 5.4.2.2). Catalysed by phosphoglucomutase: NQ514_09090.
3. D-Glucose 1-phosphate <=> UDP-glucose. UTP + D-Glucose 1-phosphate <=> Diphosphate + UDP-glucose (R00289, EC 2.7.7.9). Catalysed by UTP--glucose-1-phosphate uridylyltransferase: galU (NQ514_00155).

Further reactions:
- UDP-glucose <=> UDP-alpha-D-galactose (R00291, EC 5.1.3.2). Catalysed by UDP-glucose 4-epimerase: galE (NQ514_11705).
- Chitobiose => N-Acetyl-D-glucosamine. Chitobiose + H2O <=> 2 N-Acetyl-D-glucosamine (R00022, EC 3.2.1.52). Catalysed by beta-N-acetylhexosaminidase: NQ514_01825, NQ514_03555.
- alpha-D-Glucose 6-phosphate <=> beta-D-Fructose 6-phosphate (R02740, EC 5.3.1.9). Catalysed by glucose-6-phosphate isomerase: NQ514_03385.
- alpha-D-Glucose 6-phosphate <=> D-Fructose 6-phosphate (R13199, EC 5.3.1.9). Catalysed by glucose-6-phosphate isomerase: NQ514_03385.
- D-Glucose 1-phosphate <=> ADP-glucose. ATP + D-Glucose 1-phosphate <=> Diphosphate + ADP-glucose (R00948, EC 2.7.7.27). Catalysed by glucose-1-phosphate adenylyltransferase: glgD (NQ514_11145), NQ514_11150.
- D-Fructose => D-Fructose 6-phosphate. ATP + D-Fructose <=> ADP + D-Fructose 6-phosphate (R00760, EC 2.7.1.4). Catalysed by fructokinase: NQ514_01815.
- D-Glucose => alpha-D-Glucose 6-phosphate. Protein N(pi)-phospho-L-histidine + D-Glucose <=> Protein histidine + alpha-D-Glucose 6-phosphate (R02738, EC 2.7.1.199). Catalysed by glucose PTS system EIICBA or EIICB component: NQ514_05130.

Modules complete in this genome:
- UDP-Glc biosynthesis, Glc => UDP-Glc (M00549)
- UDP-GlcNAc biosynthesis, prokaryotes, Fru-6P => UDP-GlcNAc (M00909)
- UDP-MurNAc biosynthesis, Fru-6P => UDP-MurNAc (M00995)
